Pathway: Sulfur relay system - Curtobacterium aetherium
KEGG pathway cuf04122
Organism: Curtobacterium aetherium (Prokaryotes > Bacteria > Actinomycetota > Curtobacterium)
The steps and any description are KEGG's general ones. This genome's genes are matched to them by orthology.
Only part of this genome's gene assignments is listed here.
Class: Genetic Information Processing > Folding, sorting and degradation

Genes:
  mnmA (KM842_08670): tRNA-uridine 2-sulfurtransferase [K00566; EC 2.8.1.13]
  moaC (KM842_09995): cyclic pyranopterin monophosphate synthase [K03637; EC 4.6.1.17]
  moaA (KM842_00955): GTP 3',8-cyclase [K03639; EC 4.1.99.22]
